Clusters of the STRING functional association network
Organism: Listeria innocua Clip11262
Each line gives the genes, then the name.

lin0953, lin0954, lin1019, lin1020, lin1021, lin1468, ccpA, lin1676, lin1677, lin1678, lin2260, lin2280, lin2532, lin2533, lin2613, lin2614, lin2615, lin2616, lin2617, lin2622, lin2623, lin2624, lgt, lin2626, lin2627, lin2628, lin2629, lin2630 -> Mostly uncharacterized, incl. PspC domain, and YxeA-like superfamily
lin0953, lin0954, lin1019, lin1020, lin1021, lin1468, lin1676, lin1677, lin1678, lin2627, lin2628, lin2629, lin2630 -> Mixed, incl. PspC domain, and Transcription regulator LuxR, C-terminal
lin0953, lin0954, lin2627, lin2628, lin2629, lin2630 -> Mixed, incl. PspC domain, and Uncharacterised conserved protein UCP012569
ccpA, lin2613, lin2614, lin2615, lin2616, lin2617, lin2622, lin2623, lin2624, lgt, lin2626 -> Mostly uncharacterized, incl. HPr(Ser) kinase/phosphorylase-like, N-terminal domain superfamily, and Inorganic diphosphatase activity
ccpA, lin2622, lin2623, lin2624, lgt, lin2626 -> Mixed, incl. HPr(Ser) kinase/phosphorylase-like, N-terminal domain superfamily, and Inorganic diphosphatase activity
lin2613, lin2614, lin2615, lin2616, lin2617 -> Mixed, incl. NADH:flavin oxidoreductase / NADH oxidase family, and Amino acid/polyamine transporter I
lin0300, lin0301, lin0944, lin0945, lin1225, lin1226, lin1313, lin1373, lin1374, lin1375, lin1378, lin1379, lin1380, lin1381, lin1382, comGB, comGA, comEC, comEA, lin1584, comC, comFC, comFA -> Mixed, incl. Horizontal gene transfer, and RuvA domain 2-like
lin1313, lin1378, lin1379, lin1380, lin1381, lin1382, comGB, comGA, comEC, comEA, lin1584, comC, comFC, comFA -> Mixed, incl. Horizontal gene transfer, and RuvA domain 2-like
lin1313, comEC, comEA, comFC, comFA -> Horizontal gene transfer, and SLBB domain
lin1379, lin1381, lin1382, comGB, comGA -> Pilin-like, and Plasma membrane
lin1225, lin1226, lin1373, lin1374, lin1375 -> Mixed, incl. Cyclo-ligase activity, and Serine aminopeptidase, S33
lin0315, lin0316, lin0317, lin0318, lin0319, lin0320, lin0462, lin0463, lin0568, lin1025, lin1026, lin1027, lisR, lisK, lin1536, lin1537, lin1538, lin1540, lin1541, lin1542, lin1543, lin2060, resE, resD, lin2515, lin2516, lin2517, phoR, phoP, lin2658, lin2659, lin2660, lin2661, lin2662, lin2825, lin2826, lin2827, kdpC, kdpB, kdpA -> Mixed, incl. Phosphorelay signal transduction system, and Potassium transport
lin0315, lin0316, lin0317, lin0318, lin0319, lin0320, lisR, lisK, lin1536, lin1537, lin1538, lin1540, lin1541, lin1542, lin1543, lin2060, resE, resD, lin2515, lin2516, lin2517, phoR, phoP, lin2825, lin2826, lin2827, kdpC, kdpB, kdpA -> Mixed, incl. Phosphorelay signal transduction system, and Potassium transport
lin0315, lin0316, lin0317, lin0318, lin0319, lin0320, lisR, lisK, lin2060, resE, resD, lin2515, lin2516, lin2517, phoR, phoP, lin2825, lin2826, lin2827, kdpC, kdpB, kdpA -> Phosphorelay signal transduction system, and Potassium transport
lin0315, lin0316, lin0317, lin0318, lin0319, lin0320, lisR, lisK, lin2060, resE, resD, lin2515, lin2516, lin2517, phoR, phoP -> Mixed, incl. Two-component regulatory system, and Regulatory protein YycH/YycI , domain 2
lisR, lisK, lin2515, lin2516, lin2517, phoR, phoP -> Signal transduction response regulator, C-terminal effector, and His Kinase A (phosphoacceptor) domain
lin0315, lin0316, lin0317, lin0318, lin0319, lin0320 -> Mixed, incl. Regulatory protein YycH/YycI , domain 2, and Motif C-terminal to PAS motifs (likely to contribute to PAS structural domain)
lin2826, lin2827, kdpC, kdpB, kdpA -> Potassium transport, and Domain present in phytochromes and cGMP-specific phosphodiesterases.
lin1536, lin1537, lin1538, lin1540, lin1541, lin1542, lin1543 -> Mixed, incl. RNA 5-end processing, and MacB-like periplasmic core domain
lin0462, lin0463, lin0568, lin1025, lin1026, lin1027, lin2658, lin2659, lin2660, lin2661, lin2662 -> Mixed, incl. LytR_cpsA_psr family, and Ribonuclease J
lin2658, lin2659, lin2660, lin2661, lin2662 -> Mixed, incl. Transcription regulator LuxR, C-terminal, and DegV
lin0462, lin0463, lin1025, lin1026, lin1027 -> LytR_cpsA_psr family, and Ribonuclease J
lin0496, lin0497, lin1339, lin1341, lin1342, lin1618, lin1619, lin1620, lin1621, lin1622, lin1623, lin1624 -> Mixed, incl. Protein of unknown function DUF896, and EamA domain
lin0496, lin0497, lin1339, lin1341, lin1342, lin1623, lin1624 -> Mixed, incl. Protein of unknown function DUF896, and EamA domain
lin1618, lin1619, lin1620, lin1621, lin1622 -> Mixed, incl. Helix-turn-helix domain, and NADPH-dependent FMN reductase-like
lin0860, lin0864, lin1048, lin1049, lin1050, lin1051, lin2849, recR, lin2851, lin2853, lin2854, lin2855 -> Mixed, incl. Bacterial nucleoid, and L-lactate/malate dehydrogenase
lin2849, recR, lin2851, lin2853, lin2854, lin2855 -> Mixed, incl. Bacterial nucleoid
lin0860, lin0864, lin1048, lin1049, lin1050, lin1051 -> Mixed, incl. L-lactate/malate dehydrogenase, and Tetratricopeptide-like helical domain superfamily
lin0009, lin1910, lin2244, lin2245, lin2246, lin2498, lin2499, lin2500, lin2501, lin2502, lin2503, lin2504, lin2984, lin2985, lin2989 -> Mixed, incl. Arginine and proline metabolism, and K homology domain-like, alpha/beta
lin2500, lin2501, lin2502, lin2503, lin2504 -> Mixed, incl. 5-Nucleotidase/apyrase, and Transmembrane protein TauE-like
lin1910, lin2244, lin2245, lin2246, lin2984, lin2985, lin2989 -> Mixed, incl. K homology domain-like, alpha/beta, and Domain of unknown function DUF4162
lin0345, lin0347, lin1544, lin1545, lin1546, lin1549, lin1550, lin1551, lin1552, lin1553, lin1679, lin1680, lin1681, lin1683, lin1684, lin1685, sbcC, lin1687, lin2236, lin2365, lin2366, lin2367, lin2368, addB, lin2902 -> Mixed, incl. ATP-dependent activity, acting on DNA, and Nitrogen regulatory protein PII/ATP phosphoribosyltransferase, C-terminal
lin1679, lin1680, lin1681, lin1683, lin1684, lin1685, sbcC, lin1687, lin2365, lin2366, lin2367, lin2368, addB -> Mixed, incl. Double-strand break repair, and SNF2, N-terminal
lin1683, lin1684, lin1685, sbcC, lin1687 -> Mixed, incl. SNF2, N-terminal, and Rad50/SbcC-type AAA domain
lin2365, lin2366, lin2367, lin2368, addB -> Double-strand break repair, and Uncharacterised 5xTM membrane BCR, YitT family COG1284
lin1544, lin1545, lin1546, lin1549, lin1550, lin1551, lin1552, lin1553, lin2236, lin2902 -> Mixed, incl. DNA duplex unwinding, and Enzyme regulator activity
lin1544, lin1545, lin1546, lin1549, lin2902 -> Mixed, incl. RuvB-like P-loop domain, and Tetratricopeptide repeats
lin0010, lin0011, lin0012, qoxA, qoxB, qoxC, qoxD, lin0147, lin0387, lin0459, lin0821, lin1420, tcsA, lin1426, lin1427, lin1428, lin1429, lin1430, lin1453, lin1454, menE, menB, lin1782, menD, menF, lin1785, lin1817, lin2044, menH, lin2046, ctaB, ctaA, lin2194, lin2484, lin2485, lin2488, lin2490, lin2664, lin2784, lin2785, lin2786, lin2787, lin2788, lin2789, lin2790, lin2791, lin2861, lin2862, cydD, cydC, cydB, cydA -> Mixed, incl. Terpenoid backbone biosynthesis, and Ubiquinone and other terpenoid-quinone biosynthesis
menE, menB, lin1782, menD, menF, lin1785, lin2044, menH, lin2046, lin2484, lin2485, lin2488, lin2664, lin2784, lin2785, lin2786, lin2787, lin2788, lin2789, lin2790, lin2791, lin2861, lin2862, cydD, cydC, cydB, cydA -> Mixed, incl. Quinone metabolic process, and Polyprenyl synthetase
lin2044, lin2046, lin2488, lin2784, lin2785, lin2786, lin2787, lin2788, lin2789, lin2790, lin2791, lin2861, lin2862, cydD, cydC, cydB, cydA -> Mixed, incl. Terpenoid backbone biosynthesis, and Cytochrome complex
